Organism: Yoonia vestfoldensis. Proteins placed by automatic annotation (unreviewed entries).

Sub-pathway: L-ornithine and urea from L-arginine
Step 1 of 1: arginase (EC 3.5.3.1). Genes: arcA (LOKVESSMR4R_01473, A0A1Y0EBI8)
  L-arginine + H2O = urea + L-ornithine [RHEA:20569]

Pathway: urea cycle (nitrogen metabolism) in Yoonia vestfoldensis.
